Cell division > DNA replication > maturation > ribonuclease H2 complex > subunit B
Physcomitrium patens, MapMan bin assignment (MapMan store resource 542)

Identifier: 13.1.4.1.2
Parent bin: Cell division > DNA replication > maturation > ribonuclease H2 complex

Genes assigned to this bin (1):
- pp3c10_22770v3.1
